Terpenoid backbone biosynthesis - Ficedula albicollis (collared flycatcher)
KEGG pathway fab00900
Organism: Ficedula albicollis (collared flycatcher) (Eukaryotes > Animals > Birds > Passeriformes)
Genes are placed on KEGG's reference pathway by orthology. The organism may not use every step.
Class: Metabolism > Metabolism of terpenoids and polyketides

Terpenoids, also known as isoprenoids, are a large class of natural products consisting of isoprene (C5) units. There are two biosynthetic pathways, the mevalonate pathway and the non-mevalonate pathway or the MEP/DOXP pathway, for the terpenoid building blocks: isopentenyl diphosphate (IPP) and dimethylallyl diphosphate (DMAPP). The action of prenyltransferases then generates higher-order building blocks: geranyl diphosphate (GPP), farsenyl diphosphate (FPP), and geranylgeranyl diphosphate (GGPP), which are the precursors of monoterpenoids (C10), sesquiterpenoids (C15), and diterpenoids (C20), respectively. Condensation of these building blocks gives rise to the precursors of sterols (C30) and carotenoids (C40). The MEP/DOXP pathway is absent in higher animals and fungi, but in green plants the MEP/DOXP and mevalonate pathways co-exist in separate cellular compartments. The MEP/DOXP pathway, operating in the plastids, is responsible for the formation of essential oil monoterpenes and linalyl acetate, some sesquiterpenes, diterpenes, and carotenoids and phytol. The mevalonate pathway, operating in the cytosol, gives rise to triterpenes, sterols, and most sesquiterpenes.

C5 isoprenoid biosynthesis, mevalonate pathway (module M00095, complete in this genome):
Step 1: Acetyl-CoA <=> Acetoacetyl-CoA. 2 Acetyl-CoA <=> CoA + Acetoacetyl-CoA (R00238, EC 2.3.1.9). Catalysed by acetyl-CoA C-acetyltransferase: ACAT1 (101812077), ACAT2 (101814016).
Step 2: Acetoacetyl-CoA + Acetyl-CoA => (S)-3-Hydroxy-3-methylglutaryl-CoA. (S)-3-Hydroxy-3-methylglutaryl-CoA + CoA <=> Acetyl-CoA + H2O + Acetoacetyl-CoA (R01978, EC 2.3.3.10). Catalysed by hydroxymethylglutaryl-CoA synthase: HMGCS2 (101806956), HMGCS1 (101814313).
Step 3: (S)-3-Hydroxy-3-methylglutaryl-CoA => (R)-Mevalonate. (R)-Mevalonate + CoA + 2 NADP+ <=> (S)-3-Hydroxy-3-methylglutaryl-CoA + 2 NADPH + 2 H+ (R02082, EC 1.1.1.34). Catalysed by hydroxymethylglutaryl-CoA reductase (NADPH): HMGCR (101812070).
Step 4: (R)-Mevalonate => (R)-5-Phosphomevalonate. ATP + (R)-Mevalonate <=> ADP + (R)-5-Phosphomevalonate (R02245, EC 2.7.1.36). Catalysed by mevalonate kinase: MVK (101816848).
Step 5: (R)-5-Phosphomevalonate => (R)-5-Diphosphomevalonate. ATP + (R)-5-Phosphomevalonate <=> ADP + (R)-5-Diphosphomevalonate (R03245, EC 2.7.4.2). Catalysed by phosphomevalonate kinase: PMVK (101809157).
Step 6: (R)-5-Diphosphomevalonate => Isopentenyl diphosphate. ATP + (R)-5-Diphosphomevalonate <=> ADP + Orthophosphate + Isopentenyl diphosphate + CO2 (R01121, EC 4.1.1.33). Catalysed by diphosphomevalonate decarboxylase: MVD (101818721).
Step 7: Isopentenyl diphosphate <=> Dimethylallyl diphosphate (R01123, EC 5.3.3.2). Catalysed by isopentenyl-diphosphate Delta-isomerase: IDI1 (101810852).

C10-C20 isoprenoid biosynthesis, non-plant eukaryotes (module M00367, complete in this genome):
Step 1: Dimethylallyl diphosphate + Isopentenyl diphosphate => Geranyl diphosphate. Dimethylallyl diphosphate + Isopentenyl diphosphate <=> Diphosphate + Geranyl diphosphate (R01658, EC 2.5.1.1). Catalysed by farnesyl diphosphate synthase: FDPS (101820504); geranylgeranyl diphosphate synthase, type III: GGPS1 (101814017).
Step 2: Geranyl diphosphate + Isopentenyl diphosphate => trans,trans-Farnesyl diphosphate. Geranyl diphosphate + Isopentenyl diphosphate <=> Diphosphate + trans,trans-Farnesyl diphosphate (R02003, EC 2.5.1.10). Catalysed by farnesyl diphosphate synthase: FDPS; geranylgeranyl diphosphate synthase, type III: GGPS1.
Step 3: trans,trans-Farnesyl diphosphate + Isopentenyl diphosphate => Geranylgeranyl diphosphate. trans,trans-Farnesyl diphosphate + Isopentenyl diphosphate <=> Diphosphate + Geranylgeranyl diphosphate (R02061, EC 2.5.1.29). Catalysed by geranylgeranyl diphosphate synthase, type III: GGPS1.

Further reactions:
* trans,trans-Farnesyl diphosphate => ditrans,polycis-Polyprenyl diphosphate. trans,trans-Farnesyl diphosphate + n Isopentenyl diphosphate <=> ditrans,polycis-Polyprenyl diphosphate + n Diphosphate (R05556, EC 2.5.1.87). Catalysed by ditrans,polycis-polyprenyl diphosphate synthase: DHDDS (101816671); dehydrodolichyl diphosphate syntase complex subunit NUS1: NUS1 (101820130).
* trans,trans-Farnesyl diphosphate => all-trans-Decaprenyl diphosphate. trans,trans-Farnesyl diphosphate + 7 Isopentenyl diphosphate <=> all-trans-Decaprenyl diphosphate + 7 Diphosphate (R09249, EC 2.5.1.91). Catalysed by decaprenyl-diphosphate synthase subunit 1: PDSS1 (101808203); decaprenyl-diphosphate synthase subunit 2: PDSS2 (101805919).
* trans,trans-Farnesyl diphosphate => S-Farnesyl protein. trans,trans-Farnesyl diphosphate + Protein-cysteine <=> S-Farnesyl protein + Diphosphate (R09844, EC 2.5.1.58). Catalysed by protein farnesyltransferase subunit beta: FNTB (101810421); protein farnesyltransferase/geranylgeranyltransferase type-1 subunit alpha: FNTA (101814503).
* S-Farnesyl protein => Protein C-terminal S-farnesyl-L-cysteine. S-Farnesyl protein + H2O <=> Protein C-terminal S-farnesyl-L-cysteine + Peptide (R09845, EC 3.4.24.84). Catalysed by STE24 endopeptidase: ZMPSTE24 (101816326).
* Protein C-terminal S-farnesyl-L-cysteine => Protein C-terminal S-farnesyl-L-cysteine methyl ester. S-Adenosyl-L-methionine + Protein C-terminal S-farnesyl-L-cysteine <=> S-Adenosyl-L-homocysteine + Protein C-terminal S-farnesyl-L-cysteine methyl ester (R04496, EC 2.1.1.100). Catalysed by protein-S-isoprenylcysteine O-methyltransferase: ICMT (101807717).
* Farnesylcysteine => 2-trans,6-trans-Farnesal. Farnesylcysteine + Oxygen + H2O <=> 2-trans,6-trans-Farnesal + L-Cysteine + Hydrogen peroxide (R09562, EC 1.8.3.5, 1.8.3.6). Catalysed by prenylcysteine oxidase / farnesylcysteine lyase: PCYOX1 (101808104), PCYOX1L (101811469).

Modules complete in this genome:
* C10-C20 isoprenoid biosynthesis, non-plant eukaryotes (M00367)
* C5 isoprenoid biosynthesis, mevalonate pathway (M00095)
